# Solute transport > primary active transport

Organism: Punica granatum
Source: MapMan bin assignment (PLAZA 5.0)

Solute transport > primary active transport > V-type ATPase complex (26):
PGR042G0881, PGR142G3690, PGR042G1782, PGR031G3763, PGR042G1561, PGR102G0759, PGR044G2143, PGR142G4474, PGR142G1484, PGR031G1854, PGR083G0663, PGR142G2670, PGR102G2617, PGR031G2873, PGR119G0266, PGR083G1538, PGR044G1961, PGR119G1527, PGR042G0808, PGR031G3618, PGR031G2647, PGR042G2669, PGR083G1449, PGR042G2370, PGR083G2609,
PGR142G0137

Solute transport > primary active transport > P-type ATPase superfamily (45):
- PGR083G0849
- PGR142G1774
- PGR102G0332
- PGR119G1119
- PGR083G2490
- PGR004G0743
- PGR142G2045
- PGR044G1625
- PGR102G2616
- PGR142G2354
- PGR083G2207
- PGR031G3736
- PGR031G2498
- PGR004G2321
- PGR044G2449
- PGR031G3297
- PGR119G1454
- PGR042G3206
- PGR142G1489
- PGR031G3672
- PGR004G2704
- PGR142G0086
- PGR102G2977
- PGR004G0239
- PGR142G2448
- PGR142G0192
- PGR119G1318
- PGR031G1211
- PGR142G3105
- PGR031G0208
- PGR102G2663
- PGR042G3785
- PGR142G3479
- PGR004G1302
- PGR142G2313
- PGR142G1631
- PGR044G0035
- PGR142G3741
- PGR031G1785
- PGR042G1465
- PGR083G1201
- PGR119G1470
- PGR031G2184
- PGR142G0330
- PGR102G1101

Solute transport > primary active transport > ABC superfamily (94):
- PGR004G0064
- PGR004G0068
- PGR004G0255
- PGR004G0284
- PGR004G1321
- PGR004G2234
- PGR004G2364
- PGR004G2565
- PGR004G2595
- PGR004G2622
- PGR031G0174
- PGR031G0181
- PGR031G0223
- PGR031G0786
- PGR031G1850
- PGR031G2066
- PGR031G3014
- PGR031G3640
- PGR042G0156
- PGR042G1410
- PGR042G2381
- PGR042G2500
- PGR042G2552
- PGR042G2553
- PGR042G3391
- PGR042G3441
- PGR042G3661
- PGR042G3668
- PGR042G3716
- PGR042G3949
- PGR044G0060
- PGR044G0294
- PGR044G0597
- PGR044G1378
- PGR044G1385
- PGR044G1620
- PGR044G2086
- PGR044G2485
- PGR083G0246
- PGR083G0283
- PGR083G0328
- PGR083G1919
- PGR083G2061
- PGR083G2482
- PGR083G2724
- PGR083G2863
- PGR083G2880
- PGR102G0916
- PGR102G0994
- PGR102G1175
- PGR102G1207
- PGR102G1429
- PGR102G1712
- PGR102G2128
- PGR102G2223
- PGR102G2529
- PGR102G2781
- PGR102G2867
- PGR102G2959
- PGR102G3090
- PGR119G0083
- PGR119G0185
- PGR119G0243
- PGR119G0477
- PGR119G0629
- PGR119G0916
- PGR119G1002
- PGR119G1012
- PGR119G1450
- PGR119G1763
- PGR119G2189
- PGR142G0194
- PGR142G0213
- PGR142G0369
- PGR142G0394
- PGR142G0640
- PGR142G1139
- PGR142G1384
- PGR142G1460
- PGR142G1652
- PGR142G2178
- PGR142G2374
- PGR142G2383
- PGR142G2489
- PGR142G2843
- PGR142G2889
- PGR142G3037
- PGR142G3305
- PGR142G3890
- PGR142G3970
- PGR142G3992
- PGR142G4025
- PGR142G4159
- PGR142G4463

Solute transport > primary active transport > VHP PPase family (4):
PGR031G2391 PGR031G2515 PGR083G2329 PGR102G3115

Identifier: 24.1
Parent bin: Solute transport
Child terms with annotated genes: Solute transport > primary active transport > V-type ATPase complex (26); Solute transport > primary active transport > P-type ATPase superfamily (45); Solute transport > primary active transport > ABC superfamily (94); Solute transport > primary active transport > VHP PPase family (4)
